3-deoxy-D-manno-octulosonate biosynthesis in Rhodoblastus acidophilus

Class: Carbohydrate biosynthesis. Proteins placed by automatic annotation (unreviewed entries).

Sub-pathway: 3-deoxy-D-manno-octulosonate from D-ribulose 5-phosphate
Step 2 of 3: 3-deoxy-8-phosphooctulonate synthase (EC 2.5.1.55). Genes: kdsA (SAMN06265338_101401, A0A212Q5E2)
  D-arabinose 5-phosphate + phosphoenolpyruvate + H2O = 3-deoxy-alpha-D-manno-2-octulosonate-8-phosphate + phosphate [RHEA:14053]
